Other glycan degradation - Actinacidiphila glaucinigra
KEGG pathway agla00511
Organism: Actinacidiphila glaucinigra (Prokaryotes > Bacteria > Actinomycetota > Actinacidiphila)
Genes are placed on KEGG's reference pathway by orthology. The organism may not use every step.
Class: Metabolism > Glycan biosynthesis and metabolism

Genes:
* OIE69_07290: glycoside hydrolase [K01186; EC 3.2.1.18]
* OIE69_03965: DUF4981 domain-containing protein [K01190; EC 3.2.1.23]
* OIE69_33845: DUF4981 domain-containing protein [K01190; EC 3.2.1.23]
* OIE69_16995: family 20 glycosylhydrolase [K12373; EC 3.2.1.52]
* OIE69_24720: beta-N-acetylhexosaminidase [K12373; EC 3.2.1.52]
* OIE69_11435: glycosyl hydrolase-related protein [K01191; EC 3.2.1.24]
* OIE69_33840: glycosyl hydrolase-related protein [K01191; EC 3.2.1.24]
* OIE69_41410: glycosyl hydrolase-related protein [K01191; EC 3.2.1.24]
* OIE69_02350: alpha-L-fucosidase [K01206; EC 3.2.1.51]
* OIE69_08340: alpha-L-fucosidase [K01206; EC 3.2.1.51]
* OIE69_02025: glycoside hydrolase family 95 protein [K15923; EC 3.2.1.51]
* OIE69_05845: glycoside hydrolase family 95 protein [K15923; EC 3.2.1.51]
* OIE69_39420: N(4)-(beta-N-acetylglucosaminyl)-L-asparaginase [K01444; EC 3.5.1.26]
* OIE69_11170: RICIN domain-containing protein [K01201; EC 3.2.1.45]
